Chlorella Ohadii GEM (fayazsoleymani/c_ohadii_GEM): suberin monomers biosynthesis
Organism: Chlorella ohadii
4 reactions and 6 genes.

reaction | equation | compartment | EC | gene rule | PMID
PALMITOYL-COA-HYDROLASE-RXN: palmitoyl-CoA hydrolase;Acyl-coenzyme A thioesterase 8;acyl-coenzyme A thioester hydrolase;Cytosolic acyl coenzyme A thioester hydrolase-like;palmitoyl-CoA thioesterase | H2O + palmitoyl-CoA → H+ + coenzyme A + palmitate | extracellular | 3.1.2.2 | KAI7840948.1 | -
RXN-1126: trans-caffeate--CoA ligase;trans-caffeate coenzyme A ligase;trans-caffeate:CoA ligase;caffeate-CoA ligase;caffeoyl-CoA synthetase | coenzyme A + trans-caffeate + ATP → AMP + (E)-caffeoyl-CoA + diphosphate | cytoplasm | 6.2.1.12 | KAI7840018.1 or KAI7843602.1 or KAI7846029.1 or KAI7843215.1 | -
CAFFEOYL-COA-O-METHYLTRANSFERASE-RXN: caffeoyl-CoA O-methyltransferase;caffeoyl-CoA-O-methyltransferase;caffeoyl-CoA 3-O-methyltransferase;caffeoyl-CoA 3-O methyltransferase | (E)-caffeoyl-CoA + S-adenosyl-L-methionine → S-adenosyl-L-homocysteine + feruloyl-CoA + H+ | cytoplasm | 2.1.1.104 | KAI7843197.1 | -
6.2.1.34-RXN: ferulate coenzyme A ligase;feruloyl-CoA synthetase | coenzyme A + ferulate + ATP → AMP + feruloyl-CoA + diphosphate | cytoplasm | 6.2.1.34 | KAI7840018.1 or KAI7843602.1 or KAI7846029.1 or KAI7843215.1 | -

Genes: KAI7843197.1, KAI7840948.1, KAI7840018.1, KAI7843602.1, KAI7846029.1, KAI7843215.1